Pantothenate/CoA biosynthesis in Sulfurimicrobium lacus skT11

Genome GCF_011764585.1 (Betaproteobacteria); 7 of 13 orthologous groups present.

- PanB, Ketopantoate hydroxymethyltransferase (COG0413; EC 2.1.2.11): SKTS_RS07770 (WP_173062779.1, 263 aa)
  (6R)-5,10-methylene-5,6,7,8-tetrahydrofolate + 3-methyl-2-oxobutanoate + H2O = 2-dehydropantoate + (6S)-5,6,7,8-tetrahydrofolate
- PanD, Aspartate 1-decarboxylase (COG0853; EC 4.1.1.11): SKTS_RS07560 (WP_173062635.1, 126 aa)
  L-aspartate + H(+) = beta-alanine + CO2
- GadA, Aspartate 1-decarboxylase (COG0076; EC 4.1.1.11): SKTS_RS08900 (WP_173063462.1, 484 aa)
  L-aspartate + H(+) = beta-alanine + CO2
- PanC, Pantothenate synthetase (pantoate--beta-alanine ligase, AMP-forming) (COG0414; EC 6.3.2.1): SKTS_RS07765 (WP_173062776.1, 277 aa)
  (R)-pantoate + beta-alanine + ATP = (R)-pantothenate + AMP + diphosphate + H(+)
- CoaBC, Phosphopantothenoylcysteine synthetase (COG0452; EC 4.1.1.36;EC 6.3.2.5): SKTS_RS06165 (WP_173061833.1, 404 aa)
  N-[(R)-4-phosphopantothenoyl]-L-cysteine + H(+) = (R)-4'-phosphopantetheine + CO2; (R)-4'-phosphopantothenate + L-cysteine + CTP = N-[(R)-4-phosphopantothenoyl]-L-cysteine + CMP + diphosphate + H(+)
- CoaD, Phosphopantetheine adenylyltransferase (COG0669; EC 2.7.7.3): SKTS_RS17345 (WP_173068055.1, 161 aa)
  (R)-4'-phosphopantetheine + ATP + H(+) = 3'-dephospho-CoA + diphosphate
- CoaE, Dephospho-CoA kinase (COG0237; EC 2.7.1.24): SKTS_RS16660 (WP_173067679.1, 197 aa)
  3'-dephospho-CoA + ATP = ADP + CoA + H(+)
Not found in this genome: PanE (COG1893), aPPS (COG1701), CoaA (COG1072), PanK (COG5146), PoK (COG1829), CAB4 (COG1019)
